One subsystem of EMBL GEMs Desulfovibrio hydrothermalis AM13 DSM 14728, a genome-scale metabolic model of Desulfovibrio hydrothermalis AM13 DSM 14728: 117 reactions and 47 genes.
The model file names no subsystems; reactions are grouped by the subsystem or pathway that their identifiers have in BiGG, VMH, KEGG or MetaCyc, so a group may be only a fragment of its pathway.

reaction | equation | compartment | EC | gene rule | PMID
3-oxoacyl-[acyl-carrier-protein] reductase (n-C4:0) | Acetoacetyl-ACP + H+ + NADPH <-> (3R)-3-Hydroxyacyl-[acyl-carrier protein] + NADP+ | cytosol | 1.1.1.100 | WP_015335143.1 or WP_015336041.1 or WP_015336828.1 | -
3-hydroxyacyl-[acyl-carrier-protein] dehydratase (n-C4:0) | (3R)-3-Hydroxyacyl-[acyl-carrier protein] -> But-2-enoyl-[acyl-carrier protein] + H2O | cytosol | 4.2.1.58 | WP_015334651.1 or WP_015336029.1 | -
Enoyl-[acyl-carrier-protein] reductase (NADH) (n-C4:0) | But-2-enoyl-[acyl-carrier protein] + H+ + NADH -> Butyryl-ACP (n-C4:0ACP) + NAD+ | cytosol | 2.3.1.- | WP_015337095.1 | -
3-oxoacyl-[acyl-carrier-protein] synthase (n-C6:0) | Butyryl-ACP (n-C4:0ACP) + H+ + Malonyl-[acyl-carrier protein] -> 3-Oxohexanoyl-[acyl-carrier protein] + Acyl carrier protein + CO2 | cytosol | 2.3.1.86 | WP_015335142.1 or WP_015335145.1 or WP_015336023.1 or WP_015336040.1 or WP_027177358.1 | -
3-oxoacyl-[acyl-carrier-protein] reductase (n-C6:0) | 3-Oxohexanoyl-[acyl-carrier protein] + H+ + NADPH <-> (R)-3-Hydroxyhexanoyl-[acyl-carrier protein] + NADP+ | cytosol | 2.3.1.86 | WP_015335143.1 or WP_015336041.1 or WP_015336828.1 | -
3-hydroxyacyl-[acyl-carrier-protein] dehydratase (n-C6:0) | (R)-3-Hydroxyhexanoyl-[acyl-carrier protein] -> H2O + Trans-Hex-2-enoyl-[acyl-carrier protein] | cytosol | 4.2.1.59 | WP_015334651.1 or WP_015336029.1 | -
Enoyl-[acyl-carrier-protein] reductase (NADH) (n-C6:0) | H+ + NADH + Trans-Hex-2-enoyl-[acyl-carrier protein] -> Hexanoyl-ACP (n-C6:0ACP) + NAD+ | cytosol | 2.3.1.- | WP_015337095.1 | -
3-oxoacyl-[acyl-carrier-protein] synthase (n-C8:0) | H+ + Hexanoyl-ACP (n-C6:0ACP) + Malonyl-[acyl-carrier protein] -> 3-Oxooctanoyl-[acyl-carrier protein] + Acyl carrier protein + CO2 | cytosol | 2.3.1.86 | WP_015335142.1 or WP_015335145.1 or WP_015336023.1 or WP_015336040.1 or WP_027177358.1 | -
3-oxoacyl-[acyl-carrier-protein] reductase (n-C8:0) | 3-Oxooctanoyl-[acyl-carrier protein] + H+ + NADPH <-> (R)-3-Hydroxyoctanoyl-[acyl-carrier protein] + NADP+ | cytosol | 2.3.1.86 | WP_015335143.1 or WP_015336041.1 or WP_015336828.1 | -
3-hydroxyacyl-[acyl-carrier-protein] dehydratase (n-C8:0) | (R)-3-Hydroxyoctanoyl-[acyl-carrier protein] -> H2O + Trans-Oct-2-enoyl-[acyl-carrier protein] | cytosol | 4.2.1.59 | WP_015334651.1 or WP_015336029.1 | -
Enoyl-[acyl-carrier-protein] reductase (NADH) (n-C8:0) | H+ + NADH + Trans-Oct-2-enoyl-[acyl-carrier protein] -> NAD+ + Octanoyl-ACP (n-C8:0ACP) | cytosol | 2.3.1.- | WP_015337095.1 | -
3-oxoacyl-[acyl-carrier-protein] synthase (n-C10:0) | H+ + Malonyl-[acyl-carrier protein] + Octanoyl-ACP (n-C8:0ACP) -> 3-Oxodecanoyl-[acyl-carrier protein] + Acyl carrier protein + CO2 | cytosol | 2.3.1.86 | WP_015335142.1 or WP_015335145.1 or WP_015336023.1 or WP_015336040.1 or WP_027177358.1 | -
3-oxoacyl-[acyl-carrier-protein] reductase (n-C10:0) | 3-Oxodecanoyl-[acyl-carrier protein] + H+ + NADPH <-> (R)-3-Hydroxydecanoyl-[acyl-carrier protein] + NADP+ | cytosol | 2.3.1.86 | WP_015335143.1 or WP_015336041.1 or WP_015336828.1 | -
3-hydroxyacyl-[acyl-carrier-protein] dehydratase (n-C10:0) | (R)-3-Hydroxydecanoyl-[acyl-carrier protein] -> H2O + Trans-Dec-2-enoyl-[acyl-carrier protein] | cytosol | 4.2.1.59 | WP_015334651.1 or WP_015336029.1 | -
Enoyl-[acyl-carrier-protein] reductase (NADH) (n-C10:0) | H+ + NADH + Trans-Dec-2-enoyl-[acyl-carrier protein] -> Decanoyl-ACP (n-C10:0ACP) + NAD+ | cytosol | 2.3.1.- | WP_015337095.1 | -
3-oxoacyl-[acyl-carrier-protein] synthase (n-C12:0) | Decanoyl-ACP (n-C10:0ACP) + H+ + Malonyl-[acyl-carrier protein] -> 3-Oxododecanoyl-[acyl-carrier protein] + Acyl carrier protein + CO2 | cytosol | 2.3.1.86 | WP_015335142.1 or WP_015335145.1 or WP_015336023.1 or WP_015336040.1 or WP_027177358.1 | -
3-oxoacyl-[acyl-carrier-protein] reductase (n-C12:0) | 3-Oxododecanoyl-[acyl-carrier protein] + H+ + NADPH <-> (R)-3-Hydroxydodecanoyl-[acyl-carrier protein] + NADP+ | cytosol | 2.3.1.86 | WP_015335143.1 or WP_015336041.1 or WP_015336828.1 | -
3-hydroxyacyl-[acyl-carrier-protein] dehydratase (n-C12:0) | (R)-3-Hydroxydodecanoyl-[acyl-carrier protein] -> H2O + Trans-Dodec-2-enoyl-[acyl-carrier protein] | cytosol | 4.2.1.59 | WP_015334651.1 or WP_015336029.1 | -
Enoyl-[acyl-carrier-protein] reductase (NADH) (n-C12:0) | H+ + NADH + Trans-Dodec-2-enoyl-[acyl-carrier protein] -> Dodecanoyl-ACP (n-C12:0ACP) + NAD+ | cytosol | 2.3.1.- | WP_015337095.1 | -
3-oxoacyl-[acyl-carrier-protein] synthase (n-C14:0) | Dodecanoyl-ACP (n-C12:0ACP) + H+ + Malonyl-[acyl-carrier protein] -> 3-Oxotetradecanoyl-[acyl-carrier protein] + Acyl carrier protein + CO2 | cytosol | 2.3.1.86 | WP_015335142.1 or WP_015335145.1 or WP_015336023.1 or WP_015336040.1 or WP_027177358.1 | -
3-oxoacyl-[acyl-carrier-protein] reductase (n-C14:0) | 3-Oxotetradecanoyl-[acyl-carrier protein] + H+ + NADPH <-> (R)-3-Hydroxytetradecanoyl-[acyl-carrier protein] + NADP+ | cytosol | 2.3.1.86 | WP_015335143.1 or WP_015336041.1 or WP_015336828.1 | -
3-hydroxyacyl-[acyl-carrier-protein] dehydratase (n-C14:0) | (R)-3-Hydroxytetradecanoyl-[acyl-carrier protein] -> H2O + Trans-Tetradec-2-enoyl-[acyl-carrier protein] | cytosol | 4.2.1.59 | WP_015334651.1 or WP_015336029.1 | -
Enoyl-[acyl-carrier-protein] reductase (NADH) (n-C14:0) | H+ + NADH + Trans-Tetradec-2-enoyl-[acyl-carrier protein] -> Myristoyl-ACP (n-C14:0ACP) + NAD+ | cytosol | 2.3.1.- | WP_015337095.1 | -
3-oxoacyl-[acyl-carrier-protein] synthase (n-C16:0) | H+ + Malonyl-[acyl-carrier protein] + Myristoyl-ACP (n-C14:0ACP) -> 3-Oxohexadecanoyl-[acyl-carrier protein] + Acyl carrier protein + CO2 | cytosol | 2.3.1.86 | WP_015335142.1 or WP_015335145.1 or WP_015336023.1 or WP_015336040.1 or WP_027177358.1 | -
3-oxoacyl-[acyl-carrier-protein] reductase (n-C16:0) | 3-Oxohexadecanoyl-[acyl-carrier protein] + H+ + NADPH <-> R-3-hydroxypalmitoyl-[acyl-carrier protein] + NADP+ | cytosol | 2.3.1.86 | WP_015335143.1 or WP_015336041.1 or WP_015336828.1 | -
3-hydroxyacyl-[acyl-carrier-protein] dehydratase (n-C16:0) | R-3-hydroxypalmitoyl-[acyl-carrier protein] -> H2O + Trans-Hexadec-2-enoyl-[acyl-carrier protein] | cytosol | 4.2.1.59 | WP_015334651.1 or WP_015336029.1 | -
Enoyl-[acyl-carrier-protein] reductase (NADH) (n-C16:0) | H+ + NADH + Trans-Hexadec-2-enoyl-[acyl-carrier protein] -> NAD+ + Palmitoyl-ACP (n-C16:0ACP) | cytosol | 1.3.1.9 | WP_015337095.1 | -
3-oxoacyl-[acyl-carrier-protein] synthase (n-C18:0) | H+ + Malonyl-[acyl-carrier protein] + Palmitoyl-ACP (n-C16:0ACP) -> 3-Oxooctadecanoyl-[acyl-carrier protein] + Acyl carrier protein + CO2 | cytosol | 2.3.1.41 | WP_015335142.1 or WP_015335145.1 or WP_015336023.1 or WP_015336040.1 or WP_027177358.1 | -
3-oxoacyl-[acyl-carrier-protein] reductase (n-C18:0) | 3-Oxooctadecanoyl-[acyl-carrier protein] + H+ + NADPH <-> (R)-3-Hydroxyoctadecanoyl-[acyl-carrier protein] + NADP+ | cytosol | 1.1.1.100 | WP_015335143.1 or WP_015336041.1 or WP_015336828.1 | -
3-hydroxyacyl-[acyl-carrier-protein] dehydratase (n-C18:0) | (R)-3-Hydroxyoctadecanoyl-[acyl-carrier protein] -> H2O + Trans-octadec-2-enoyl-[acyl-carrier protein] | cytosol | 4.2.1.61 | WP_015334651.1 or WP_015336029.1 | -
Enoyl-[acyl-carrier-protein] reductase (NADH) (n-C18:0) | H+ + NADH + Trans-octadec-2-enoyl-[acyl-carrier protein] -> NAD+ + Octadecanoyl-ACP (n-C18:0ACP) | cytosol | 1.3.1.9 | WP_015337095.1 | -
Enoyl-[acyl-carrier-protein] reductase (NADPH) (n-C18:0) | H+ + NADPH + Trans-octadec-2-enoyl-[acyl-carrier protein] -> NADP+ + Octadecanoyl-ACP (n-C18:0ACP) | cytosol | 1.3.1.10 | WP_015337095.1 | -
Acyl-[acyl-carrier-protein] synthetase (n-C14:0) | Acyl carrier protein + ATP + Tetradecanoate (n-C14:0) -> AMP + Myristoyl-ACP (n-C14:0ACP) + Diphosphate | cytosol | 6.2.1.20 | WP_015337011.1 | -
Acyl-[acyl-carrier-protein] synthetase  (n-C14:1) | Acyl carrier protein + ATP + Tetradecenoate (n-C14:1) -> AMP + Diphosphate + Cis-tetradec-7-enoyl-[acyl-carrier protein] (n-C14:1) | cytosol | 6.2.1.20 | WP_015337011.1 | -
3-oxoacyl-[acyl-carrier-protein] synthase (n-C16:1) | H+ + Malonyl-[acyl-carrier protein] + Cis-tetradec-7-enoyl-[acyl-carrier protein] (n-C14:1) -> 3-oxo-cis-palm-9-eoyl-[acyl-carrier protein] + Acyl carrier protein + CO2 | cytosol | 2.3.1.41 | WP_015335142.1 or WP_015335145.1 or WP_015336023.1 or WP_015336040.1 | -
3-oxoacyl-[acyl-carrier-protein] reductase (n-C16:1) | 3-oxo-cis-palm-9-eoyl-[acyl-carrier protein] + H+ + NADPH -> (R)-3-hydroxy-cis-palm-9-eoyl-[acyl-carrier protein] + NADP+ | cytosol | 1.1.1.100 | WP_015335143.1 or WP_015336041.1 or WP_015336828.1 | -
3-hydroxyacyl-[acyl-carrier-protein] dehydratase (n-C16:1) | (R)-3-hydroxy-cis-palm-9-eoyl-[acyl-carrier protein] -> H2O + Trans-3-cis-9-palmitoleoyl-[acyl-carrier protein] | cytosol | 4.2.1.61 | WP_015334651.1 or WP_015336029.1 | -
Enoyl-[acyl-carrier-protein] reductase (NADH) (n-C16:1) | H+ + NADH + Trans-3-cis-9-palmitoleoyl-[acyl-carrier protein] -> Cis-hexadec-9-enoyl-[acyl-carrier protein] (n-C16:1) + NAD+ | cytosol | 1.3.1.9 | WP_015337095.1 | -
3-oxoacyl-[acyl-carrier-protein] synthase (n-C18:1) | H+ + Cis-hexadec-9-enoyl-[acyl-carrier protein] (n-C16:1) + Malonyl-[acyl-carrier protein] -> 3-oxo-cis-vacc-11-enoyl-[acyl-carrier protein] + Acyl carrier protein + CO2 | cytosol | 2.3.1.179 | WP_015335142.1 or WP_015335145.1 or WP_015336023.1 or WP_027177358.1 | -
3-oxoacyl-[acyl-carrier-protein] reductase (n-C18:1) | 3-oxo-cis-vacc-11-enoyl-[acyl-carrier protein] + H+ + NADPH -> (R)-3-hydroxy-cis-vacc-11-enoyl-[acyl-carrier protein] + NADP+ | cytosol | 1.1.1.100 | WP_015335143.1 or WP_015336041.1 or WP_015336828.1 | -
3-hydroxyacyl-[acyl-carrier-protein] dehydratase (n-C18:1) | (R)-3-hydroxy-cis-vacc-11-enoyl-[acyl-carrier protein] -> H2O + Trans-3-cis-11-vacceoyl-[acyl-carrier protein] | cytosol | 4.2.1.61 | WP_015334651.1 or WP_015336029.1 | -
Enoyl-[acyl-carrier-protein] reductase (NADH) (n-C18:1) | H+ + NADH + Trans-3-cis-11-vacceoyl-[acyl-carrier protein] -> NAD+ + Cis-octadec-11-enoyl-[acyl-carrier protein] (n-C18:1) | cytosol | 1.3.1.9 | WP_015337095.1 | -
Enoyl-[acyl-carrier-protein] reductase (NADPH) (n-C18:1) | H+ + NADPH + Trans-3-cis-11-vacceoyl-[acyl-carrier protein] -> NADP+ + Cis-octadec-11-enoyl-[acyl-carrier protein] (n-C18:1) | cytosol | 1.3.1.10 | WP_015337095.1 | -
Acyl-[acyl-carrier-protein] synthetase  (n-C16:0) | Acyl carrier protein + ATP + Hexadecanoate (n-C16:0) -> AMP + Palmitoyl-ACP (n-C16:0ACP) + Diphosphate | cytosol | 6.2.1.20 | WP_015337011.1 | -
Acyl-[acyl-carrier-protein] synthetase  (n-C16:1) | Acyl carrier protein + ATP + Hexadecenoate (n-C16:1) -> AMP + Cis-hexadec-9-enoyl-[acyl-carrier protein] (n-C16:1) + Diphosphate | cytosol | - | WP_015337011.1 | -
Acyl-[acyl-carrier-protein] synthetase  (n-C18:1) | Acyl carrier protein + ATP + Octadecenoate (n-C18:1) -> AMP + Cis-octadec-11-enoyl-[acyl-carrier protein] (n-C18:1) + Diphosphate | cytosol | - | WP_015337011.1 | -
Acyl-[acyl-carrier-protein] synthetase  (n-C18:0) | Acyl carrier protein + ATP + Octadecanoate (n-C18:0) -> AMP + Octadecanoyl-ACP (n-C18:0ACP) + Diphosphate | cytosol | 6.2.1.20 | WP_015337011.1 | -
Acyl-[acyl-carrier-protein] synthetase  (n-C12:0) | Acyl carrier protein + ATP + Dodecanoate (n-C12:0) -> AMP + Dodecanoyl-ACP (n-C12:0ACP) + Diphosphate | cytosol | 6.2.1. | WP_015337011.1 | -
Acyl-[acyl-carrier-protein] synthetase  (n-C10:0) | Acyl carrier protein + ATP + Decanoate (n-C10:0) -> AMP + Decanoyl-ACP (n-C10:0ACP) + Diphosphate | cytosol | 6.2.1.20 | WP_015337011.1 | -
Acyl-[acyl-carrier-protein] synthetase  (n-C8:0) | Acyl carrier protein + ATP + Octanoate (n-C8:0) -> AMP + Octanoyl-ACP (n-C8:0ACP) + Diphosphate | cytosol | 6.2.1. | WP_015337011.1 | -
Enoyl-[acyl-carrier-protein] reductase (NADPH) (n-C16:1) | H+ + NADPH + Trans-3-cis-9-palmitoleoyl-[acyl-carrier protein] -> Cis-hexadec-9-enoyl-[acyl-carrier protein] (n-C16:1) + NADP+ | cytosol | 1.3.1.10 | WP_015337095.1 | -
Enoyl-[acyl-carrier-protein] reductase (NADPH) (n-C16:0) | H+ + NADPH + Trans-Hexadec-2-enoyl-[acyl-carrier protein] -> NADP+ + Palmitoyl-ACP (n-C16:0ACP) | cytosol | 1.3.1.10 | WP_015337095.1 | -
Enoyl-[acyl-carrier-protein] reductase (NADPH) (n-C14:0) | H+ + NADPH + Trans-Tetradec-2-enoyl-[acyl-carrier protein] -> Myristoyl-ACP (n-C14:0ACP) + NADP+ | cytosol | 2.3.1.86 | WP_015337095.1 | -
Enoyl-[acyl-carrier-protein] reductase (NADPH) (n-C12:0) | H+ + NADPH + Trans-Dodec-2-enoyl-[acyl-carrier protein] -> Dodecanoyl-ACP (n-C12:0ACP) + NADP+ | cytosol | 2.3.1.86 | WP_015337095.1 | -
Enoyl-[acyl-carrier-protein] reductase (NADPH) (n-C10:0) | H+ + NADPH + Trans-Dec-2-enoyl-[acyl-carrier protein] -> Decanoyl-ACP (n-C10:0ACP) + NADP+ | cytosol | 2.3.1.86 | WP_015337095.1 | -
Trans-2-decenoyl-ACP isomerase | Trans-Dec-2-enoyl-[acyl-carrier protein] <-> Cis-dec-3-enoyl-[acyl-carrier protein] (n-C10:1) | cytosol | - | WP_015334651.1 | -
3-oxoacyl-[acyl-carrier-protein] synthase (n-C12:1) | Cis-dec-3-enoyl-[acyl-carrier protein] (n-C10:1) + H+ + Malonyl-[acyl-carrier protein] -> 3-oxo-cis-dodec-5-enoyl-[acyl-carrier protein] + Acyl carrier protein + CO2 | cytosol | 2.3.1.41 | WP_015335142.1 or WP_015335145.1 or WP_015336023.1 or WP_015336040.1 | -
3-oxoacyl-[acyl-carrier-protein] reductase (n-C12:1) | 3-oxo-cis-dodec-5-enoyl-[acyl-carrier protein] + H+ + NADPH -> (R)-3-hydroxy-cis-dodec-5-enoyl-[acyl-carrier protein] + NADP+ | cytosol | 1.1.1.100 | WP_015335143.1 or WP_015336041.1 or WP_015336828.1 | -
3-hydroxyacyl-[acyl-carrier-protein] dehydratase (n-C12:1) | (R)-3-hydroxy-cis-dodec-5-enoyl-[acyl-carrier protein] -> H2O + Trans-3-cis-5-dodecenoyl-[acyl-carrier protein] | cytosol | 4.2.1.61 | WP_015334651.1 or WP_015336029.1 | -
Enoyl-[acyl-carrier-protein] reductase (NADH) (n-C12:1) | H+ + NADH + Trans-3-cis-5-dodecenoyl-[acyl-carrier protein] -> Cis-dodec-5-enoyl-[acyl-carrier protein] (n-C12:1) + NAD+ | cytosol | 1.3.1.9 | WP_015337095.1 | -
3-oxoacyl-[acyl-carrier-protein] synthase (n-C14:1) | Cis-dodec-5-enoyl-[acyl-carrier protein] (n-C12:1) + H+ + Malonyl-[acyl-carrier protein] -> 3-oxo-cis-myristol-7-eoyl-[acyl-carrier protein] + Acyl carrier protein + CO2 | cytosol | 2.3.1.41 | WP_015335142.1 or WP_015335145.1 or WP_015336023.1 or WP_015336040.1 | -
3-oxoacyl-[acyl-carrier-protein] reductase (n-C14:1) | 3-oxo-cis-myristol-7-eoyl-[acyl-carrier protein] + H+ + NADPH -> (R)-3-hydroxy-cis-myristol-7-eoyl-[acyl-carrier protein] + NADP+ | cytosol | 1.1.1.100 | WP_015335143.1 or WP_015336041.1 or WP_015336828.1 | -
3-hydroxyacyl-[acyl-carrier-protein] dehydratase (n-C14:1) | (R)-3-hydroxy-cis-myristol-7-eoyl-[acyl-carrier protein] -> H2O + Trans-3-cis-7-myristoleoyl-[acyl-carrier protein] | cytosol | 4.2.1.61 | WP_015334651.1 or WP_015336029.1 | -
Enoyl-[acyl-carrier-protein] reductase (NADH) (n-C14:1) | H+ + NADH + Trans-3-cis-7-myristoleoyl-[acyl-carrier protein] -> NAD+ + Cis-tetradec-7-enoyl-[acyl-carrier protein] (n-C14:1) | cytosol | 1.3.1.9 | WP_015337095.1 | -
Enoyl-[acyl-carrier-protein] reductase (NADPH) (n-C14:1) | H+ + NADPH + Trans-3-cis-7-myristoleoyl-[acyl-carrier protein] -> NADP+ + Cis-tetradec-7-enoyl-[acyl-carrier protein] (n-C14:1) | cytosol | 1.3.1.10 | WP_015337095.1 | -
Enoyl-[acyl-carrier-protein] reductase (NADPH) (n-C12:1) | H+ + NADPH + Trans-3-cis-5-dodecenoyl-[acyl-carrier protein] -> Cis-dodec-5-enoyl-[acyl-carrier protein] (n-C12:1) + NADP+ | cytosol | 1.3.1.10 | WP_015337095.1 | -
Enoyl-[acyl-carrier-protein] reductase (NADPH) (n-C8:0) | H+ + NADPH + Trans-Oct-2-enoyl-[acyl-carrier protein] -> NADP+ + Octanoyl-ACP (n-C8:0ACP) | cytosol | 2.3.1.86 | WP_015337095.1 | -
Enoyl-[acyl-carrier-protein] reductase (NADPH) (n-C6:0) | H+ + NADPH + Trans-Hex-2-enoyl-[acyl-carrier protein] -> Hexanoyl-ACP (n-C6:0ACP) + NADP+ | cytosol | 2.3.1.86 | WP_015337095.1 | -
Enoyl-[acyl-carrier-protein] reductase (NADPH) (n-C4:0) | But-2-enoyl-[acyl-carrier protein] + H+ + NADPH -> Butyryl-ACP (n-C4:0ACP) + NADP+ | cytosol | 2.3.1.86 | WP_015337095.1 | -
D-alanine-D-alanine ligase (reversible) | 2 D-Alanine + ATP <-> ADP + D-Alanyl-D-alanine + H+ + Phosphate | cytosol | 6.3.2.4 | WP_015336198.1 or WP_015336538.1 | -
UDP-N-acetylmuramoyl-L-alanyl-D-glutamyl-meso-2,6-diaminopimeloyl-D-alanyl-D-alanine synthetase | D-Alanyl-D-alanine + ATP + UDP-N-acetylmuramoyl-L-alanyl-D-gamma-glutamyl-meso-2,6-diaminopimelate -> ADP + H+ + Phosphate + UDP-N-acetylmuramoyl-L-alanyl-D-glutamyl-meso-2,6-diaminopimeloyl-D-alanyl-D-alanine | cytosol | 6.3.2.10 | WP_015335107.1 | -
Phospho-N-acetylmuramoyl-pentapeptide-transferase (meso-2,6-diaminopimelate) | Undecaprenyl phosphate + UDP-N-acetylmuramoyl-L-alanyl-D-glutamyl-meso-2,6-diaminopimeloyl-D-alanyl-D-alanine -> Undecaprenyl-diphospho-N-acetylmuramoyl-L-alanyl-D-glutamyl-meso-2,6-diaminopimeloyl-D-alanyl-D-alanine + UMP | cytosol | 2.7.8.13 | WP_015335108.1 | -
UDP-N-acetylglucosamine-N-acetylmuramyl-(pentapeptide)pyrophosphoryl-undecaprenol N-acetylglucosamine transferase | UDP-N-acetyl-D-glucosamine + Undecaprenyl-diphospho-N-acetylmuramoyl-L-alanyl-D-glutamyl-meso-2,6-diaminopimeloyl-D-alanyl-D-alanine -> H+ + Undecaprenyl-diphospho-N-acetylmuramoyl-(N-acetylglucosamine)-L-ala-D-glu-meso-2,6-diaminopimeloyl-D-ala-D-ala + UDP | cytosol | 2.4.1.227 | WP_015335111.1 or WP_015336190.1 | -
Fatty-acid-CoA ligase (decanoate transport via vectoral Co-A coupling) | ATP [cytosol] + CoA [cytosol] + Decanoate (n-C10:0) [periplasm] + H+ [periplasm] -> AMP [cytosol] + Decanoyl-CoA (n-C10:0CoA) [cytosol] + H+ [cytosol] + Diphosphate [cytosol] | several | - | WP_015335461.1 or WP_015336021.1 or WP_015337011.1 | -
Fatty-acid-CoA thioesterase (decanoate) | Decanoyl-CoA (n-C10:0CoA) + H2O -> CoA + Decanoate (n-C10:0) + H+ | cytosol | 3.1.2.2 | - | -
Fatty-acid-CoA ligase (dodecanoate transport via vectoral Co-A coupling) | ATP [cytosol] + CoA [cytosol] + Dodecanoate (n-C12:0) [periplasm] + H+ [periplasm] -> AMP [cytosol] + Dodecanoyl-CoA (n-C12:0CoA) [cytosol] + H+ [cytosol] + Diphosphate [cytosol] | several | - | WP_015335461.1 or WP_015336021.1 or WP_015337011.1 | -
Fatty-acid-CoA ligase (tetradecanoate transport via vectoral Co-A coupling) | ATP [cytosol] + CoA [cytosol] + H+ [periplasm] + Tetradecanoate (n-C14:0) [periplasm] -> AMP [cytosol] + H+ [cytosol] + Diphosphate [cytosol] + Tetradecanoyl-CoA (n-C14:0CoA) [cytosol] | several | - | WP_015335461.1 or WP_015336021.1 or WP_015337011.1 | -
Fatty-acid-CoA thioesterase (tetradecanoate) | H2O + Tetradecanoyl-CoA (n-C14:0CoA) -> CoA + H+ + Tetradecanoate (n-C14:0) | cytosol | 3.1.2.2 | WP_015335409.1 | -
Fatty-acid-CoA ligase (tetradecenoate transport via vectoral Co-A coupling) | ATP [cytosol] + CoA [cytosol] + H+ [periplasm] + Tetradecenoate (n-C14:1) [periplasm] -> AMP [cytosol] + H+ [cytosol] + Diphosphate [cytosol] + Tetradecenoyl-CoA (n-C14:1CoA) [cytosol] | several | - | WP_015335461.1 or WP_015337011.1 | -
Fatty-acid-CoA ligase (hexadecanoate transport via vectoral Co-A coupling) | ATP [cytosol] + CoA [cytosol] + H+ [periplasm] + Hexadecanoate (n-C16:0) [periplasm] -> AMP [cytosol] + H+ [cytosol] + Palmitoyl-CoA (n-C16:0CoA) [cytosol] + Diphosphate [cytosol] | several | - | WP_015335461.1 or WP_015336021.1 or WP_015337011.1 | -
Fatty-acid-CoA thioesterase (hexadecanoate) | H2O + Palmitoyl-CoA (n-C16:0CoA) -> CoA + H+ + Hexadecanoate (n-C16:0) | cytosol | 3.1.2.22 | WP_015335409.1 | -
Fatty-acid-CoA ligase (hexadecenoate transport via vectoral Co-A coupling) | ATP [cytosol] + CoA [cytosol] + H+ [periplasm] + Hexadecenoate (n-C16:1) [periplasm] -> AMP [cytosol] + H+ [cytosol] + Hexadecenoyl-CoA (n-C16:1CoA) [cytosol] + Diphosphate [cytosol] | several | - | WP_015335461.1 or WP_015337011.1 | -
Fatty-acid-CoA thioesterase (hexadecenoate) | H2O + Hexadecenoyl-CoA (n-C16:1CoA) -> CoA + H+ + Hexadecenoate (n-C16:1) | cytosol | - | WP_015335409.1 | -
Fatty-acid-CoA ligase (octadecanoate transport via vectoral Co-A coupling) | ATP [cytosol] + CoA [cytosol] + H+ [periplasm] + Octadecanoate (n-C18:0) [periplasm] -> AMP [cytosol] + H+ [cytosol] + Diphosphate [cytosol] + Stearoyl-CoA (n-C18:0CoA) [cytosol] | several | - | WP_015335461.1 or WP_015337011.1 | -
Fatty-acid-CoA ligase (octadecenoate transport via vectoral Co-A coupling) | ATP [cytosol] + CoA [cytosol] + H+ [periplasm] + Octadecenoate (n-C18:1) [periplasm] -> AMP [cytosol] + H+ [cytosol] + Octadecenoyl-CoA (n-C18:1CoA) [cytosol] + Diphosphate [cytosol] | several | - | WP_015335461.1 or WP_015337011.1 | -
Fatty-acid-CoA thioesterase (octadecenoate) | H2O + Octadecenoyl-CoA (n-C18:1CoA) -> CoA + H+ + Octadecenoate (n-C18:1) | cytosol | - | - | -
Fatty-acid-CoA ligase (hexanoate transport via vectoral Co-A coupling) | ATP [cytosol] + CoA [cytosol] + H+ [periplasm] + Hexanoate (n-C6:0) [periplasm] -> AMP [cytosol] + H+ [cytosol] + Hexanoyl-CoA (n-C6:0CoA) [cytosol] + Diphosphate [cytosol] | several | - | WP_015335461.1 or WP_015336021.1 or WP_015337011.1 | -
Fatty-acid-CoA ligase (octanoate transport via vectoral Co-A coupling) | ATP [cytosol] + CoA [cytosol] + H+ [periplasm] + Octanoate (n-C8:0) [periplasm] -> AMP [cytosol] + H+ [cytosol] + Octanoyl-CoA (n-C8:0CoA) [cytosol] + Diphosphate [cytosol] | several | - | WP_015335461.1 or WP_015336021.1 or WP_015337011.1 | -
Fatty-acid-CoA thioesterase (octanoate) | H2O + Octanoyl-CoA (n-C8:0CoA) -> CoA + H+ + Octanoate (n-C8:0) | cytosol | - | - | -
Glucosamine-1-phosphate N-acetyltransferase | Acetyl-CoA + D-Glucosamine 1-phosphate -> N-Acetyl-D-glucosamine 1-phosphate + CoA + H+ | cytosol | 2.3.1.157 | WP_015335950.1 | -
UDP-N-acetylglucosamine diphosphorylase | N-Acetyl-D-glucosamine 1-phosphate + H+ + UTP -> Diphosphate + UDP-N-acetyl-D-glucosamine | cytosol | 2.7.7.23 | WP_015335950.1 | -
UDP-N-acetylglucosamine:undecaprenylphosphate N-acetylglucosamine -1-phosphate transferase | UDP-N-acetyl-D-glucosamine + Undecaprenyl phosphate -> UMP + Undecaprenyl diphospho N-acetyl-glucosamine | cytosol | - | - | -
UDP-N-acetyl-D-mannosaminuronic acid transferase | UDP-N-acetyl-D-mannosaminouronate + Undecaprenyl diphospho N-acetyl-glucosamine -> H+ + UDP + Undecaprenyl-diphospho-N-acetylglucosamine-N-acetylmannosaminuronate | cytosol | 2.4.1.180 | WP_015335907.1 | -
DTDP-N-4-acetamido-4,6-dideoxy-D-galactose transferase | DTDP-4-acetamido-4,6-dideoxy-D-galactose + Undecaprenyl-diphospho-N-acetylglucosamine-N-acetylmannosaminuronate -> DTDP + H+ + Undecaprenyl-diphospho N-acetylglucosamine-N-acetylmannosaminuronate-N-acetamido-4,6-dideoxy-D-galactose | cytosol | 2.4.1.325 | - | -
UDP-N-acetylglucosamine 2-epimerase | UDP-N-acetyl-D-glucosamine <-> UDP-N-acetyl-D-mannosamine | cytosol | 5.1.3.14 | WP_015335247.1 or WP_015335793.1 or WP_015337624.1 | -
UDP-N-acetyl-D-mannosamine oxidoreductase | H2O + 2 NAD+ + UDP-N-acetyl-D-mannosamine -> 3 H+ + 2 NADH + UDP-N-acetyl-D-mannosaminouronate | cytosol | 1.1.1.336 | WP_015335040.1 | -
UDP-N-acetylglucosamine 1-carboxyvinyltransferase | Phosphoenolpyruvate + UDP-N-acetyl-D-glucosamine -> Phosphate + UDP-N-acetyl-3-O-(1-carboxyvinyl)-D-glucosamine | cytosol | 2.5.1.7 | WP_015337348.1 | -
UDP-N-acetylenolpyruvoylglucosamine reductase | H+ + NADPH + UDP-N-acetyl-3-O-(1-carboxyvinyl)-D-glucosamine -> NADP+ + UDP-N-acetylmuramate | cytosol | 1.3.1.98 | WP_015335113.1 | -
UDP-N-acetylmuramoyl-L-alanine synthetase | L-Alanine + ATP + UDP-N-acetylmuramate -> ADP + H+ + Phosphate + UDP-N-acetylmuramoyl-L-alanine | cytosol | 6.3.2.8 | WP_048831647.1 | -
UDP-N-acetylmuramoyl-L-alanyl-D-glutamate synthetase | ATP + D-Glutamate + UDP-N-acetylmuramoyl-L-alanine -> ADP + H+ + Phosphate + UDP-N-acetylmuramoyl-L-alanyl-D-glutamate | cytosol | 6.3.2.9 | WP_015335109.1 | -
UDP-N-acetylmuramoyl-L-alanyl-D-glutamyl-meso-2,6-diaminopimelate synthetase | Meso-2,6-Diaminoheptanedioate + ATP + UDP-N-acetylmuramoyl-L-alanyl-D-glutamate -> ADP + H+ + Phosphate + UDP-N-acetylmuramoyl-L-alanyl-D-gamma-glutamyl-meso-2,6-diaminopimelate | cytosol | 6.3.2.13 | WP_015335106.1 | -
Glucose-1-phosphate thymidylyltransferase | DTTP + D-Glucose 1-phosphate + H+ -> DTDPglucose + Diphosphate | cytosol | 2.7.7.24 | WP_015337586.1 | -
DTDPglucose 4,6-dehydratase | DTDPglucose -> DTDP-4-dehydro-6-deoxy-D-glucose + H2O | cytosol | 4.2.1.46 | WP_015335837.1 or WP_015335849.1 or WP_015336924.1 | -
DTDP-4-amino-4,6-dideoxy-D-glucose transaminase | DTDP-4-dehydro-6-deoxy-D-glucose + L-Glutamate -> 2-Oxoglutarate + DTDP-4-amino-4,6-dideoxy-D-galactose | cytosol | 2.6.1.59 | - | -
DTDP-4-amino-4,6-dideoxy-D-glucose acetyltransferase | Acetyl-CoA + DTDP-4-amino-4,6-dideoxy-D-galactose -> CoA + DTDP-4-acetamido-4,6-dideoxy-D-galactose + H+ | cytosol | 2.3.1.210 | - | -
DTDP-4-dehydrorhamnose 3,5-epimerase | DTDP-4-dehydro-6-deoxy-D-glucose -> DTDP-4-dehydro-6-deoxy-L-mannose | cytosol | 5.1.3.13 | WP_015334723.1 | -
DTDP-4-dehydrorhamnose reductase | DTDP-4-dehydro-6-deoxy-L-mannose + H+ + NADPH -> DTDP-L-rhamnose + NADP+ | cytosol | 1.1.1.133 | WP_015336923.1 or WP_027177409.1 | -
UTP-glucose-1-phosphate uridylyltransferase (irreversible) | D-Glucose 1-phosphate + H+ + UTP -> Diphosphate + UDPglucose | cytosol | 2.7.7.9 | WP_015337059.1 | -
UDPglucose 6-dehydrogenase | H2O + 2 NAD+ + UDPglucose -> 3 H+ + 2 NADH + UDP-D-glucuronate | cytosol | 1.1.1.22 | WP_015337132.1 | -
Glutamine-fructose-6-phosphate transaminase | D-Fructose 6-phosphate + L-Glutamine -> D-Glucosamine 6-phosphate + L-Glutamate | cytosol | 2.6.1.16 | WP_015335237.1 | -
Phosphoglucosamine mutase | D-Glucosamine 1-phosphate <-> D-Glucosamine 6-phosphate | cytosol | 5.4.2.10 | WP_015337058.1 or WP_015337752.1 | -
Undecaprenyl-diphosphatase | H2O + Undecaprenyl diphosphate -> H+ + Phosphate + Undecaprenyl phosphate | cytosol | - | WP_015337246.1 | -
Undecaprenyl phosphate 4-amino-4-deoxy L-arabinose synthase | Undecaprenyl phosphate + Uridine 5''-diphospho-{beta}-4-deoxy-4-amino-L-arabinose -> Undecaprenyl phosphate-4-amino-4-deoxy-L-arabinose + UDP | cytosol | - | WP_015335592.1 | -
Undecaprenyl-diphosphatase (periplasm) | H2O + Undecaprenyl diphosphate -> H+ + Phosphate + Undecaprenyl phosphate | periplasm | - | WP_015337246.1 | -
Undecaprenyl phosphate transport (external to cytoplasm) | Undecaprenyl phosphate [extracellular space] -> Undecaprenyl phosphate [cytosol] | several | - | - | -
GDP-mannose phyrophosphatase | GDP-D-mannose + H2O -> GMP + 2 H+ + D-Mannose 1-phosphate | cytosol | 3.6.1.21 | - | -
Mannose-1-phosphate guanylyltransferase (GDP) | GDP + H+ + D-Mannose 1-phosphate -> GDP-D-mannose + Phosphate | cytosol | 2.7.7.22 | WP_015335880.1 | -

Subsystem: Cell Envelope Biosynthesis